Organism: Magnolia biondii
Source: MapMan bin assignment (PLAZA 5.0)

Genes assigned to this bin (4):
MBI11_g37071_MAGBIO, MBI19_g21276_MAGBIO, MBI04_g39323_MAGBIO, MBI16_g10847_MAGBIO

MapMan bin: Cytoskeleton organisation > microtubular network > microtubule dynamics > microtubule (MT) plus-end-tracking > MT plus-end-tracking protein (SPR1)
Identifier: 20.1.5.1.3
Parent bin: Cytoskeleton organisation > microtubular network > microtubule dynamics > microtubule (MT) plus-end-tracking
